Organism: Homo sapiens

Components:
1. IFI35 (Interferon-induced 35 kDa protein, UniProt P80217)
2. NMI (N-myc-interactor, UniProt Q13287)
3. WDR81 (WD repeat-containing protein 81, UniProt Q562E7)
4. RPE (Ribulose-phosphate 3-epimerase, UniProt Q96AT9)
5. TIGAR (Fructose-2,6-bisphosphatase TIGAR, UniProt Q9NQ88)

hu.MAP: huMAP3_13059.1
Evidence: machine learning method evidence used in automatic assertion (ECO:0008004)

Complex: Predicted complex IFI35-NMI-RPE-TIGAR and others
Complex Portal accession: CPX-16933